Pathway: Thiamine metabolism - Nitrosarchaeum sp. AC2
KEGG pathway nic00730
Organism: Nitrosarchaeum sp. AC2 (Prokaryotes > Archaea > Nitrososphaerota > Nitrosarchaeum)
The steps and any description are KEGG's general ones. This genome's genes are matched to them by orthology.
Class: Metabolism > Metabolism of cofactors and vitamins

Thiamine biosynthesis, archaea, AIR (+ NAD+) => TMP/TPP (module M00896, complete in this genome):
1. Glycine + NAD+ => ADP-5-ethyl-4-methylthiazole-2-carboxylate. NAD+ + Glycine + Hydrogen sulfide <=> Nicotinamide + ADP-5-ethyl-4-methylthiazole-2-carboxylate + 3 H2O (R12026, EC 2.4.2.59). Catalysed by sulfide-dependent adenosine diphosphate thiazole synthase: DSQ20_03585.
2. ADP-5-ethyl-4-methylthiazole-2-carboxylate => 2-(2-Carboxy-4-methylthiazol-5-yl)ethyl phosphate. Reaction R10711. No gene is listed for this step.
3. New starting compound: Aminoimidazole ribotide => 4-Amino-2-methyl-5-(phosphooxymethyl)pyrimidine. Aminoimidazole ribotide + S-Adenosyl-L-methionine <=> 4-Amino-2-methyl-5-(phosphooxymethyl)pyrimidine + 5'-Deoxyadenosine + L-Methionine + Formate + CO (R03472, EC 4.1.99.17). Catalysed by phosphomethylpyrimidine synthase: DSQ20_03025.
4. 4-Amino-2-methyl-5-(phosphooxymethyl)pyrimidine => 4-Amino-5-hydroxymethyl-2-methylpyrimidine diphosphate. ATP + 4-Amino-2-methyl-5-(phosphooxymethyl)pyrimidine <=> ADP + 4-Amino-5-hydroxymethyl-2-methylpyrimidine diphosphate (R04509, EC 2.7.4.7). Catalysed by hydroxymethylpyrimidine kinase / phosphomethylpyrimidine kinase / thiamine-phosphate diphosphorylase: thiD (DSQ20_03015).
5. 4-Amino-5-hydroxymethyl-2-methylpyrimidine diphosphate + 2-(2-Carboxy-4-methylthiazol-5-yl)ethyl phosphate => Thiamin monophosphate. 4-Amino-5-hydroxymethyl-2-methylpyrimidine diphosphate + 2-(2-Carboxy-4-methylthiazol-5-yl)ethyl phosphate <=> Thiamin monophosphate + Diphosphate + CO2 (R10712, EC 2.5.1.3). Catalysed by hydroxymethylpyrimidine kinase / phosphomethylpyrimidine kinase / thiamine-phosphate diphosphorylase: thiD.
6. Thiamin monophosphate => Thiamin diphosphate. ATP + Thiamin monophosphate <=> ADP + Thiamin diphosphate (R00617, EC 2.7.4.16). Catalysed by thiamine-monophosphate kinase: thiL (DSQ20_08570).

Thiamine salvage pathway, HMP/HET => TMP (module M00899, partly present):
1. 5-(2-Hydroxyethyl)-4-methylthiazole => 4-Methyl-5-(2-phosphooxyethyl)thiazole. Reaction R04448. No gene is listed for this step.
2. New starting compound: 4-Amino-5-hydroxymethyl-2-methylpyrimidine => 4-Amino-2-methyl-5-(phosphooxymethyl)pyrimidine. ATP + 4-Amino-5-hydroxymethyl-2-methylpyrimidine <=> ADP + 4-Amino-2-methyl-5-(phosphooxymethyl)pyrimidine (R03471, EC 2.7.1.49). Catalysed by hydroxymethylpyrimidine kinase / phosphomethylpyrimidine kinase / thiamine-phosphate diphosphorylase: thiD.
3. 4-Amino-2-methyl-5-(phosphooxymethyl)pyrimidine => 4-Amino-5-hydroxymethyl-2-methylpyrimidine diphosphate. Reaction R04509 (thiD), as in step 4 of module M00896.
4. 4-Amino-5-hydroxymethyl-2-methylpyrimidine diphosphate + 4-Methyl-5-(2-phosphooxyethyl)thiazole => Thiamin monophosphate. 4-Amino-5-hydroxymethyl-2-methylpyrimidine diphosphate + 4-Methyl-5-(2-phosphooxyethyl)thiazole <=> Diphosphate + Thiamin monophosphate (R03223, EC 2.5.1.3). Catalysed by hydroxymethylpyrimidine kinase / phosphomethylpyrimidine kinase / thiamine-phosphate diphosphorylase: thiD.

Further reactions:
Thiamin diphosphate => Thiamin triphosphate. Thiamin diphosphate + ADP <=> Thiamin triphosphate + AMP (R11319, EC 2.7.4.3). Catalysed by adenylate kinase: DSQ20_02250.
[Enzyme]-cysteine + L-Cysteine => [Enzyme]-S-sulfanylcysteine. [Enzyme]-cysteine + L-Cysteine <=> [Enzyme]-S-sulfanylcysteine + L-Alanine (R07460, EC 2.8.1.7). Catalysed by cysteine desulfurase: DSQ20_01975.

Modules complete in this genome:
Thiamine biosynthesis, archaea, AIR (+ NAD+) => TMP/TPP (M00896)
